vernolate biosynthesis I

Organism: Quercus suber
Source: CorkoakCyc enzyme list, placed on PMN pathways by enzyme name (computationally predicted pathway/genome database)

Identifier: PWY-6014
Synonyms: vernolic acid biosynthesis I
Pathway class: Vernolate Biosynthesis
Linked pathways: a [glycerolipid]-linoleate -> linoleate biosynthesis I (plants)
Evidence in the reference record: computational

Summary (from the reference record of this pathway):
Vernolic acid is an unusual fatty acid containing an epoxy bond. It was found in high concentration in seed oils of the Vernonia sp, Crepis palaestina as well as Euphorbia lagascae (from 60 up to 75%). Epoxy fatty acids are widely used as plastisizers. Divergent classes of enzymes have been reported to catalyze the synthesis of vernolic acid from linoleic acid. In developing seeds of Euphorbia lagascae, the epoxidation reaction can be catalyzed by a cytochrome P450 which acts on linoleic acid bound to phosphatidylcholine [PMID 8489257] as well as on free linoleic acids [PMID 8267615]. A peroxygenase was also reported in this plant to epoxidize free linoleic acid to vernolic acid [PMID 8267615]. In contrast, in Crepis palaestina, a fatty acid desaturase-like enzyme is involved [PMID 9572738].

Reaction steps:
1. a [glycerolipid]-linoleate + 2 ferrocytochrome b5 + dioxygen + 2 H+ => a [glycerolipid]-vernolate + 2 ferricytochrome b5 + H2O (EC 1.14.18; RXN-9703)
   enzyme: linoleate 12-epoxygenase, encoded by LOC112025697, LOC112025698, LOC112026350, LOC112026531, LOC111983145, LOC111996820, LOC111997224, LOC112033928, LOC112015396, LOC112039304, LOC112039305, LOC112001422

Genes (12): LOC112025697, LOC112025698, LOC112026350, LOC112026531, LOC111983145, LOC111996820, LOC111997224, LOC112033928, LOC112015396, LOC112039304, LOC112039305, LOC112001422
